Chlorocyclohexane and chlorobenzene degradation - Candidatus Pelagisphaera phototrophica
KEGG pathway ppht00361
Organism: Candidatus Pelagisphaera phototrophica (Prokaryotes > Bacteria > Verrucomicrobiota > Pelagisphaera)
The steps and any description are KEGG's general ones. This genome's genes are matched to them by orthology.
Class: Metabolism > Xenobiotics biodegradation and metabolism

## Reactions
  Benzene-1,2,4-triol => 2-Maleylacetate. Benzene-1,2,4-triol + Oxygen <=> 2-Maleylacetate (R03891, EC 1.13.11.37). Catalysed by hydroxyquinol 1,2-dioxygenase: GA004_17090.
  Chloroacetic acid => Glycolate. Chloroacetic acid + H2O <=> Glycolate + Hydrochloric acid (R05287, EC 3.8.1.2). Catalysed by 2-haloacid dehalogenase: GA004_11995.
